Tricarboxylic acid cycle in Amycolatopsis methanolica 239

Class: Carbohydrate metabolism. Proteins placed by automatic annotation (unreviewed entries).

Sub-pathway: isocitrate from oxaloacetate
Step 1 of 2: citrate synthase (unknown stereospecificity) (EC 2.3.3.16); citrate (Si)-synthase (EC 2.3.3.1). Genes: gltA (AMETH_6208, A0A076N636)
  oxaloacetate + acetyl-CoA + H2O = citrate + CoA + H(+) [RHEA:16845]
Step 2 of 2: aconitate hydratase (EC 4.2.1.3). Genes: acn (AMETH_3020, A0A076MZX3)
  citrate = D-threo-isocitrate [RHEA:10336]

Sub-pathway: succinyl-CoA from 2-oxoglutarate (dehydrogenase route)
Step 1 of 1: dihydrolipoyllysine-residue succinyltransferase (EC 2.3.1.61); oxoglutarate dehydrogenase (succinyl-transferring) (EC 1.2.4.2). Genes: kgd (AMETH_5760, A0A076N777)
  N(6)-[(R)-dihydrolipoyl]-L-lysyl-[protein] + succinyl-CoA = N(6)-[(R)-S(8)-succinyldihydrolipoyl]-L-lysyl-[protein] + CoA [RHEA:15213]
  N(6)-[(R)-lipoyl]-L-lysyl-[protein] + 2-oxoglutarate + H(+) = N(6)-[(R)-S(8)-succinyldihydrolipoyl]-L-lysyl-[protein] + CO2 [RHEA:12188]

Sub-pathway: succinate from succinyl-CoA (ligase route)
Step 1 of 1: succinate--CoA ligase (ADP-forming) (EC 6.2.1.5); succinate--CoA ligase (GDP-forming) (EC 6.2.1.4). Genes: sucC (AMETH_0766, A0A076MJ18), sucD (AMETH_0767, A0A076MJD1)
  succinate + ATP + CoA = succinyl-CoA + ADP + phosphate [RHEA:17661]
  GTP + succinate + CoA = succinyl-CoA + GDP + phosphate [RHEA:22120]

Sub-pathway: fumarate from succinate (eukaryal route)
Step 1 of 1: succinate dehydrogenase (EC 1.3.5.1). Genes: sdhA (AMETH_0810, A0A076MSY9)
  a quinone + succinate = fumarate + a quinol [RHEA:40523]

Sub-pathway: (S)-malate from fumarate
Step 1 of 1: fumarate hydratase (EC 4.2.1.2). Genes: fumC (AMETH_5855, A0A076N7G1)
  (S)-malate = fumarate + H2O [RHEA:12460]

Not placed at a step:
Other members. Genes: gltA (AMETH_2152, A0A076MNP4), gltA (AMETH_6228, A0A076N654)
